UMP biosynthesis via salvage pathway in Actinocrinis puniceicyclus

Class: Pyrimidine metabolism. Proteins placed by automatic annotation (unreviewed entries).

Sub-pathway: UMP from uracil
Step 1 of 1: uracil phosphoribosyltransferase (EC 2.4.2.9). Genes: upp (KGA66_15390, A0A8J7WL98)
  UMP + diphosphate = 5-phospho-alpha-D-ribose 1-diphosphate + uracil [RHEA:13017]
